Clade-specific metabolism
Dioscorea dumetorum, MapMan bin assignment (PLAZA 5.0)

Identifier: 30
Child terms with annotated genes: Clade-specific metabolism > Brassicaceae (22)

Clade-specific metabolism > Brassicaceae (22):
DDU469G0037, DDU273G0437, DDU509G0164, DDU689G0371, DDU693G0544, DDU725G0007, DDU470G0009, DDU469G0080, DDU479G0047, DDU826G0021, DDU914G0166, DDU816G0004, DDU470G0028, DDU739G0058, DDU725G0014, DDU500G0279, DDU816G0010, DDU469G0138, DDU500G0128, DDU500G0419, DDU825G0006, DDU914G0268
